Organism: Rathayibacter tritici. Proteins placed by automatic annotation (unreviewed entries).

Member: phosphoenolpyruvate guanylyltransferase (EC 2.7.7.105). Genes: fbiD (A6122_1638, A0A169C0H7)
  phosphoenolpyruvate + GTP + H(+) = enolpyruvoyl-2-diphospho-5'-guanosine + diphosphate [RHEA:30519]

Pathway: coenzyme F420 biosynthesis (cofactor biosynthesis) in Rathayibacter tritici.
